Isoquinoline alkaloid biosynthesis in Drosophila grimshawi
Subsystem of Path2Models BMID000000141261, a genome-scale metabolic model of Drosophila grimshawi. It holds 6 reactions and 6 genes.
The model assigns no subsystems; reactions are grouped by the KEGG pathway of their KEGG reaction, so a group may be only a fragment of its pathway. Arrows are two-way because the pipeline did not curate directions.

1. L-tyrosine:2-oxoglutarate aminotransferase, EC 2.6.1.1, 2.6.1.5, 2.6.1.57, 2.6.1.9
   2-oxoglutarate + L-tyrosine zwitterion <-> 3-(4-hydroxyphenyl)pyruvate + L-glutamate  (intracellular)
   Genes: Tat [Dgri_GH12929] or Got1 [Dgri_GH21676] or Got2 [Dgri_GH25015]
   KEGG R00734

2. L-Tyrosine:oxygen oxidoreductase (deaminating), EC 1.4.3.2
   H(+) + H2O + dioxygen + L-tyrosine zwitterion <-> H(+) + NH4(+) + 3-(4-hydroxyphenyl)pyruvate + hydrogen peroxide  (intracellular)
   Genes: Tat [Dgri_GH12929] or Got1 [Dgri_GH21676] or Got2 [Dgri_GH25015]
   KEGG R00729

3. 4-(2-Aminoethyl)-1,2-benzenediol:oxygen oxidoreductase(deaminating)(flavin-containing), EC 1.4.3.21, 1.4.3.4, 1.4.3.6, 1.4.9.2
   H2O + dopamine + dioxygen <-> 3,4-dihydroxyphenylacetaldehyde + NH4(+) + hydrogen peroxide  (intracellular)
   Genes: shps [Dgri_GH14186]
   KEGG R04300

4. L-tyrosine carboxy-lyase (tyramine-forming), EC 4.1.1.25, 4.1.1.28
   H(+) + L-tyrosine zwitterion <-> CO(2) + tyramine  (intracellular)
   Genes: LOC6566597 [Dgri_GH13483]
   KEGG R00736

5. 3,4-Dihydroxy-L-phenylalanine carboxy-lyase, EC 4.1.1.25, 4.1.1.28
   H(+) + L-dopa zwitterion <-> CO(2) + dopamine  (intracellular)
   Genes: LOC6566597 [Dgri_GH13483]
   KEGG R02080

6. 1,2-Benzenediol:oxygen oxidoreductase, EC 1.10.3.1, 1.14.18.1
   dioxygen + 2 L-tyrosine zwitterion <-> 2 L-dopa zwitterion  (intracellular)
   Genes: ple [Dgri_GH15635]
   KEGG R00031, R00731

Genes: Tat, Got1, Got2, shps, LOC6566597, ple